Pathway: Streptomycin biosynthesis - Acinetobacter shaoyimingii
KEGG pathway asha00521
Organism: Acinetobacter shaoyimingii (Prokaryotes > Bacteria > other Gammaproteobacteria > Acinetobacter)
Projected from a reference pathway through KEGG orthologs, so not all of it need apply to this organism.
Class: Metabolism > Biosynthesis of other secondary metabolites

dTDP-L-Rha biosynthesis, Glc-1P => dTDP-L-Rha (module M00793, complete in this genome)
Step 1: D-Glucose 1-phosphate => dTDP-glucose. dTTP + D-Glucose 1-phosphate <=> Diphosphate + dTDP-glucose (R02328, EC 2.7.7.24). Catalysed by glucose-1-phosphate thymidylyltransferase: rfbA (G8E00_13330).
Step 2: dTDP-glucose => dTDP-4-oxo-6-deoxy-D-glucose. dTDP-glucose <=> dTDP-4-oxo-6-deoxy-D-glucose + H2O (R06513, EC 4.2.1.46). Catalysed by dTDP-glucose 4,6-dehydratase: rfbB (G8E00_13340).
Step 3: dTDP-4-oxo-6-deoxy-D-glucose <=> dTDP-4-dehydro-beta-L-rhamnose (R06514, EC 5.1.3.13). Catalysed by dTDP-4-dehydrorhamnose 3,5-epimerase: rfbC (G8E00_13325).
Step 4: dTDP-4-dehydro-beta-L-rhamnose => dTDP-L-rhamnose. dTDP-L-rhamnose + NADP+ <=> dTDP-4-dehydro-beta-L-rhamnose + NADPH + H+ (R02777, EC 1.1.1.133). Catalysed by dTDP-4-dehydrorhamnose reductase: rfbD (G8E00_13335).

Further reactions
* D-Glucose 1-phosphate <=> D-Glucose 6-phosphate (R08639, EC 5.4.2.2). Catalysed by phosphomannomutase / phosphoglucomutase: G8E00_04160.
* 1D-myo-Inositol 3-phosphate => myo-Inositol. 1D-myo-Inositol 3-phosphate + H2O <=> myo-Inositol + Orthophosphate (R01187, EC 3.1.3.25). Catalysed by myo-inositol-1(or 4)-monophosphatase: G8E00_01965.
* myo-Inositol => 2,4,6/3,5-Pentahydroxycyclohexanone. myo-Inositol + NAD+ <=> 2,4,6/3,5-Pentahydroxycyclohexanone + NADH + H+ (R01183, EC 1.1.1.18). Catalysed by myo-inositol 2-dehydrogenase / D-chiro-inositol 1-dehydrogenase: iolG (G8E00_11125).

Modules complete in this genome
* dTDP-L-Rha biosynthesis, Glc-1P => dTDP-L-Rha (M00793)
